MapMan bin: RNA processing > RNA surveillance > exosome complex
Species: Lactuca sativa
Database: MapMan bin assignment (PLAZA 5.0)
Identifier: 16.4.1
Parent bin: RNA processing > RNA surveillance
Child terms with annotated genes: RNA processing > RNA surveillance > exosome complex > EXO9 core complex (12); RNA processing > RNA surveillance > exosome complex > associated co-factor activities (18)

RNA processing > RNA surveillance > exosome complex > EXO9 core complex (12):
Lsat_1_v5_gn_2_30141, Lsat_1_v5_gn_4_75321, Lsat_1_v5_gn_4_33601, Lsat_1_v5_gn_9_1881, Lsat_1_v5_gn_7_95300, Lsat_1_v5_gn_2_98721, Lsat_1_v5_gn_6_25801, Lsat_1_v5_gn_5_161440, Lsat_1_v5_gn_2_2860, Lsat_1_v5_gn_9_45901, Lsat_1_v5_gn_1_47181, Lsat_1_v5_gn_2_2880

RNA processing > RNA surveillance > exosome complex > associated co-factor activities (18):
- Lsat_1_v5_gn_8_69500
- Lsat_1_v5_gn_8_63781
- Lsat_1_v5_gn_6_31721
- Lsat_1_v5_gn_9_48081
- Lsat_1_v5_gn_8_37540
- Lsat_1_v5_gn_6_111041
- Lsat_1_v5_gn_4_183480
- Lsat_1_v5_gn_7_34720
- Lsat_1_v5_gn_5_81421
- Lsat_1_v5_gn_2_103580
- Lsat_1_v5_gn_4_175880
- Lsat_1_v5_gn_1_24520
- Lsat_1_v5_gn_5_127821
- Lsat_1_v5_gn_4_135201
- Lsat_1_v5_gn_5_104301
- Lsat_1_v5_gn_4_65500
- Lsat_1_v5_gn_2_73920
- Lsat_1_v5_gn_7_92221
